MapMan bin: Lipid metabolism > lipid degradation > phospholipase activities > phospholipase A1 activities > phospholipase A1 (PA-PLA1)
Species: Petunia axillaris
Database: MapMan bin assignment (PLAZA 5.0)
Identifier: 5.7.2.1.2
Parent bin: Lipid metabolism > lipid degradation > phospholipase activities > phospholipase A1 activities

Genes assigned to this bin (1):
- Peaxi162Scf00021g02415
